Multi-process regulation > calcium-dependent signalling > calcium sensor (CaM)
Micromonas commoda, MapMan bin assignment (PLAZA 5.0)

Identifier: 27.7.1
Parent bin: Multi-process regulation > calcium-dependent signalling

Genes assigned to this bin (1):
- MCO01G174
